Organism: Rickettsia tamurae subsp. buchneri. Proteins placed by automatic annotation (unreviewed entries).

Sub-pathway: L-isoleucine from 2-oxobutanoate
Step 4 of 4: branched-chain-amino-acid transaminase (EC 2.6.1.42). Genes: ilvE (REISMN_02305, A0A8E1C0H9)
  L-isoleucine + 2-oxoglutarate = (S)-3-methyl-2-oxopentanoate + L-glutamate [RHEA:24801]
  L-valine + 2-oxoglutarate = 3-methyl-2-oxobutanoate + L-glutamate [RHEA:24813]
  L-leucine + 2-oxoglutarate = 4-methyl-2-oxopentanoate + L-glutamate [RHEA:18321]

Pathway: L-isoleucine biosynthesis (amino-acid biosynthesis) in Rickettsia tamurae subsp. buchneri.
